One subsystem of Limnobacter_thiooxidans (zimmermann-kogadeeva-group/Practical_Metabolic_modelling), a genome-scale metabolic model of Limnobacter thiooxidans: 4 reactions.
The model file names no subsystems; reactions are grouped by the subsystem or pathway that their identifiers have in BiGG, VMH, KEGG or MetaCyc, so a group may be only a fragment of its pathway.

1. Benzoylsuccinyl-CoA thiolase
   CoA + 4 H+ + O-Succinylbenzoyl-CoA <=> Benzoyl-CoA + Succinyl-CoA  (cytosol)

2. Succinyl:benzoate CoA transferase
   Benzoate + 4 H+ + Succinyl-CoA <=> Benzoyl-CoA + Succinate  (cytosol)

3. 4-hydroxybenzaldehyde dehydrogenase, EC 1.2.1.28, 1.2.1.64
   4-Hydroxybenzaldehyde + H2O + NAD+ <=> 4-Hydroxybenzoate + 2 H+ + NADH  (cytosol)

4. Benzaldehyde dehydrogenase, EC 1.2.1.28, 1.2.1.29
   Benzaldehyde + H2O + NAD+ <=> Benzoate + 2 H+ + NADH  (cytosol)

Subsystem: Aromatic Compound degradation